A KEGG organism pathway
Organism: Vescimonas coprocola (Prokaryotes > Bacteria > Clostridia > Vescimonas)
Projected from a reference pathway through KEGG orthologs, so not all of it need apply to this organism.

## Reactions
* 2-Oxo-3-hydroxy-4-phosphobutanoate <=> O-Phospho-4-hydroxy-L-threonine. O-Phospho-4-hydroxy-L-threonine + 2-Oxoglutarate <=> 2-Oxo-3-hydroxy-4-phosphobutanoate + L-Glutamate (R05085, EC 2.6.1.52). Catalysed by phosphoserine aminotransferase: MM50RIKEN_03040.
* O-Phospho-4-hydroxy-L-threonine => 4-Hydroxy-L-threonine. O-Phospho-4-hydroxy-L-threonine + H2O <=> 4-Hydroxy-L-threonine + Orthophosphate (R05086, EC 4.2.3.1). Catalysed by threonine synthase: thrC (MM50RIKEN_10040), MM50RIKEN_11500.
* Pyridoxal => Pyridoxal phosphate. ATP + Pyridoxal <=> ADP + Pyridoxal phosphate (R00174, EC 2.7.1.35). Catalysed by pyridoxine kinase: MM50RIKEN_14110.
* Pyridoxine => Pyridoxine phosphate. ATP + Pyridoxine <=> ADP + Pyridoxine phosphate (R01909, EC 2.7.1.35). Catalysed by pyridoxine kinase: MM50RIKEN_14110.
* Pyridoxamine => Pyridoxamine phosphate. ATP + Pyridoxamine <=> ADP + Pyridoxamine phosphate (R02493, EC 2.7.1.35). Catalysed by pyridoxine kinase: MM50RIKEN_14110.

The pathway described above: Vitamin B6 metabolism - Vescimonas coprocola
KEGG pathway vcop00750
Class: Metabolism > Metabolism of cofactors and vitamins
